Protein lipoylation via exogenous pathway in Kosakonia cowanii JCM 10956 = DSM 18146

Class: Protein modification. Proteins placed by automatic annotation (unreviewed entries).

Sub-pathway: protein N(6)-(lipoyl)lysine from lipoate
Step 1 of 2: lipoate--protein ligase (EC 6.3.1.20). Genes: lplA (BWI95_02295, A0A807LER0)
  L-lysyl-[lipoyl-carrier protein] + (R)-lipoate + ATP = N(6)-[(R)-lipoyl]-L-lysyl-[lipoyl-carrier protein] + AMP + diphosphate + H(+) [RHEA:49288]
